EMBL GEMs Niastella yeongjuensis DSM 17621: Glycine, serine, alanine, and threonine metabolism
Organism: Niastella yeongjuensis DSM 17621
4 reactions and 4 genes.
The model file names no subsystems; reactions are grouped by the subsystem or pathway that their identifiers have in BiGG, VMH, KEGG or MetaCyc, so a group may be only a fragment of its pathway.

- L-2-Amino-3-oxobutanoate + CoA => Acetyl-CoA + Glycine in the cytosol. Glycine C acetyltransferase  irreversible (EC 2.3.1.37), encoded by WP_081199104.1.
- L-Homoserine + NAD+ <=> L-Aspartate 4-semialdehyde + H+ + NADH in the cytosol. HSDx (EC 1.1.1.3), encoded by WP_081197201.1.
- L-Allo-threonine => Acetaldehyde + Glycine in the cytosol. L-allo-Threonine Aldolase (EC 4.1.2.5), encoded by WP_081200812.1 or WP_081202394.1.
- L-Threonine => Acetaldehyde + Glycine in the cytosol. Threonine aldolase (EC 4.1.2.5), encoded by WP_081200812.1 or WP_081202394.1.